Prephenate biosynthesis in Desulfoluna butyratoxydans

Class: Metabolic intermediate biosynthesis. Proteins placed by automatic annotation (unreviewed entries).

Sub-pathway: prephenate from chorismate
Step 1 of 1: chorismate mutase (EC 5.4.99.5); prephenate dehydratase (EC 4.2.1.51). Genes: MSL71_26110 (A0A4U8YN13)
  chorismate = prephenate [RHEA:13897]
  prephenate + H(+) = 3-phenylpyruvate + CO2 + H2O [RHEA:21648]
